Organism: Paracoccus onubensis. Proteins placed by automatic annotation (unreviewed entries).

Sub-pathway: pyridoxine 5'-phosphate from D-erythrose 4-phosphate
Step 4 of 5: 4-hydroxythreonine-4-phosphate dehydrogenase (EC 1.1.1.262). Genes: pdxA (D3P04_11075, A0A418SV78)
  4-(phosphooxy)-L-threonine + NAD(+) = 3-amino-2-oxopropyl phosphate + CO2 + NADH [RHEA:32275]
Step 5 of 5: pyridoxine 5'-phosphate synthase (EC 2.6.99.2). Genes: pdxJ (D3P04_17785, A0A418SPK5)
  3-amino-2-oxopropyl phosphate + 1-deoxy-D-xylulose 5-phosphate = pyridoxine 5'-phosphate + phosphate + 2 H2O + H(+) [RHEA:15265]

Pathway: pyridoxine 5'-phosphate biosynthesis (cofactor biosynthesis) in Paracoccus onubensis.
